Gut microbiome atlas model msp_0791: One carbon pool by folate
Organism: unclassified Oscillibacter (metagenomic species pangenome msp_0791)
15 reactions.
The model file names no subsystems; reactions are grouped by the subsystem or pathway that their identifiers have in BiGG, VMH, KEGG or MetaCyc, so a group may be only a fragment of its pathway.

1. 5,6,7,8-Tetrahydrofolate:NAD+ oxidoreductase (rxn00684), EC 1.5.1.3
   NADH + H+ + Dihydrofolate -> NAD + Tetrahydrofolate  (cytosol)

2. Formate:tetrahydrofolate ligase (ADP-forming) (rxn00690), EC 3.5.4.9, 6.3.4.3
   ATP + Formate + Tetrahydrofolate -> ADP + Phosphate + 10-Formyltetrahydrofolate  (cytosol)

3. 5,10-Methenyltetrahydrofolate 5-hydrolase(decyclizing) (rxn01211), EC 3.5.4.9, 6.3.4.3
   H2O + 5-10-Methenyltetrahydrofolate <-> H+ + 10-Formyltetrahydrofolate  (cytosol)

4. 10-Formyltetrahydrofolate:L-methionyl-tRNA N-formyltransferase (rxn06538), EC 2.1.2.9
   10-Formyltetrahydrofolate + L-Methionyl-tRNA -> H+ + Tetrahydrofolate + N-Formylmethionyl-tRNA  (cytosol)

5. dihydrofolate reductase (rxn12649), EC 1.5.1.3
   2 NADP + Tetrahydrofolate -> 2 NADPH + 2 H+ + Folate  (cytosol)

6. 5,6,7,8-Tetrahydrofolate:NAD+ oxidoreductase (rxn14120), EC 1.5.1.3
   2 NAD + Tetrahydrofolate <-> 2 NADH + 2 H+ + Folate  (cytosol)

7. 5,6,7,8-Tetrahydrofolate:NADP+ oxidoreductase (rxn00686), EC 1.5.1.3
   NADPH + H+ + Dihydrofolate -> NADP + Tetrahydrofolate  (cytosol)

8. 5,10-methylenetetrahydrofolate:NADP+ oxidoreductase (rxn00907), EC 1.5.1.5
   NADP + 5-10-Methylenetetrahydrofolate <-> NADPH + 5-10-Methenyltetrahydrofolate  (cytosol)

9. rxn03005, EC 2.1.2.2
   H2O + 5-10-Methenyltetrahydrofolate + GAR -> 2 H+ + Tetrahydrofolate + N-Formyl-GAR  (cytosol)

10. Dihydrofolate:NAD+ oxidoreductase (rxn01601), EC 1.5.1.3
   NAD + Dihydrofolate -> NADH + H+ + Folate  (cytosol)

11. Dihydrofolate:NADP+ oxidoreductase (rxn01602), EC 1.5.1.3
   NADP + Dihydrofolate -> NADPH + H+ + Folate  (cytosol)

12. 5-Formyltetrahydrofolate cyclo-ligase (ADP-forming) (rxn01653), EC 6.3.3.2
   ATP + 5-Formyltetrahydrofolate -> ADP + Phosphate + 5-10-Methenyltetrahydrofolate  (cytosol)

13. 5-Formiminotetrahydrofolate ammonia-lyase (cyclizing) (rxn01654), EC 4.3.1.4
   2 H+ + 5-Formiminotetrahydrofolate -> NH3 + 5-10-Methenyltetrahydrofolate  (cytosol)

14. 5-Formyltetrahydrofolate:L-glutamate N-formiminotransferase (rxn02283), EC 2.1.2.5
   L-Glutamate + 5-Formyltetrahydrofolate -> H+ + Tetrahydrofolate + N-Formyl-L-glutamate  (cytosol)

15. 5-methyltetrahydrofolate:NAD+ oxidoreductase (rxn04954), EC 1.5.1.20
   NADH + H+ + 5-10-Methylenetetrahydrofolate -> NAD + 5-Methyltetrahydrofolate  (cytosol)